MapMan bin: Protein homeostasis > ubiquitin-proteasome system > membrane-associated protein degradation > inner nuclear membrane-associated protein degradation (INMAD) > substrate-to-CDC48 bridging factor (PUX3/4/5)
Species: Lonicera japonica
Database: MapMan bin assignment (PLAZA 5.0)
Identifier: 19.2.4.5.1
Parent bin: Protein homeostasis > ubiquitin-proteasome system > membrane-associated protein degradation > inner nuclear membrane-associated protein degradation (INMAD)

Genes assigned to this bin (1):
- Lj1C1236T13
